Pathway: altered Notch signaling pathway involving the main players
Species: Rattus rattus
Database: Rat Genome Database Pathway Ontology annotations
Description: An altered Notch signaling pathway due to mutation(s) in the main players. They include receptor(s), ligand(s), and members of the CSL complex.
Identifier: PW:0000340
Parent terms: is a altered Notch signaling pathway
Evidence codes: ISO sequence orthology

Genes annotated directly (3):
- Dll3 (delta like canonical Notch ligand 3): ISO PMID:12141422
- Jag1 (jagged canonical Notch ligand 1): ISO PMID:15057910
- Notch1 (notch receptor 1): ISO PMID:15472075
